Carbohydrate-active enzymes of one genome, by CAZy family (locus or protein name [GenBank protein]).
Glycoside Hydrolases (GH) in 38 proteins; GlycosylTransferases (GT) in 38 proteins; Carbohydrate Esterases (CE) in 4 proteins; Carbohydrate-Binding Modules (CBM) in 12 proteins

GH3
  L3V85_10415 (NagZ) [UKI10238.1]
  L3V85_15890 [UKI11265.1]
  L3V85_00760 [UKI08421.1]
GH8
  L3V85_19455 (BcsZ) [UKI05020.1]
GH13
  L3V85_04960 [UKI09215.1]
  L3V85_22220 [UKI05542.1]
  L3V85_22215 (TreS) [UKI05541.1]
GH15
  L3V85_07970 [UKI09771.1]
  L3V85_26100 [UKI06273.1]
GH16
  L3V85_18155 [UKI11684.1]
GH19
  L3V85_13355 [UKI10789.1]
GH23
  L3V85_08000 [UKI09777.1]
  L3V85_23580 [UKI05794.1]
  L3V85_16165 [UKI11319.1]
  L3V85_36865 (fragment) [UKI08277.1]
  L3V85_27230 [UKI06484.1]
GH23+CBM50
  L3V85_20450 [UKI05205.1]
GH24
  L3V85_02690 [UKI08780.1]
GH73
  L3V85_26360 (FlgJ) [UKI06321.1]
GH77+GH13
  L3V85_22195 [UKI05537.1]
GH102
  L3V85_05525 [UKI09322.1]
  L3V85_32520 [UKI07476.1]
GH103
  L3V85_23230 (MltB) [UKI05728.1]
GH186
  L3V85_22575 [UKI05605.1]
GHnc
  L3V85_06410 [UKI09483.1]
  L3V85_15485 [UKI11190.1]
  L3V85_36870 (fragment) [UKI08278.1]
  L3V85_00285 [UKI08335.1]
  L3V85_18810 (MltG) [UKI04904.1]
GT1
  L3V85_01140 [UKI08497.1]
GT2
  L3V85_06505 [UKI09500.1]
  L3V85_06430 [UKI09487.1]
  L3V85_06265 (PgaC) [UKI09454.1]
  L3V85_09300 [UKI10024.1]
  L3V85_06525 [UKI09504.1]
  L3V85_07815 (MdoH) [UKI09741.1]
  L3V85_06530 [UKI09505.1]
  L3V85_06390 [UKI09479.1]
  L3V85_18880 [UKI04917.1]
  L3V85_15125 [UKI11126.1]
  L3V85_18185 [UKI11690.1]
  L3V85_17430 [UKI11547.1]
  L3V85_01850 [UKI08627.1]
GT2+GT2
  L3V85_06520 [UKI09503.1]
GT4
  L3V85_18625 [UKI04870.1]
  L3V85_18645 [UKI04874.1]
GT5
  L3V85_04940 (GlgA) [UKI09211.1]
GT19
  L3V85_17075 (LpxB) [UKI11867.1]
GT20
  L3V85_07965 (OtsA) [UKI09770.1]
GT28
  L3V85_07675 [UKI09717.1]
  L3V85_07305 (MurG) [UKI09645.1]
  L3V85_31535 [UKI07287.1]
GT30
  L3V85_12400 [UKI10608.1]
GT35
  L3V85_04935 [UKI09210.1]
GT41
  L3V85_09015 [UKI09970.1]
GT51
  L3V85_07380 (MtgA) [UKI09659.1]
  L3V85_08760 [UKI09920.1]
  L3V85_10005 (PbpC) [UKI10161.1]
  L3V85_00765 [UKI08422.1]
  L3V85_00735 [UKI08416.1]
GT84+GH189+GH94
  L3V85_10225 [UKI10201.1]
GT104
  L3V85_24225 (EarP) [UKI05917.1]
GT119
  L3V85_07300 (FtsW) [UKI09644.1]
  L3V85_07415 (RodA) [UKI09666.1]
GT121
  L3V85_03985 [UKI09024.1]
GT140
  L3V85_31385 [UKI07258.1]
GTnc
  L3V85_31365 [UKI07254.1]
CE4
  L3V85_17410 [UKI11543.1]
  L3V85_35875 (PuuE) [UKI08099.1]
CE4+GH153
  L3V85_06270 (PgaB) [UKI09455.1]
CE11
  L3V85_07335 (LpxC) [UKI09651.1]
CBM48+GH13
  L3V85_04955 (GlgB) [UKI09214.1]
  L3V85_04950 (GlgX) [UKI09213.1]
  L3V85_22200 (TreZ) [UKI05538.1]
  L3V85_22225 (GlgB) [UKI05543.1]
  L3V85_22205 (GlgX) [UKI05539.1]
CBM50
  L3V85_23440 [UKI05768.1]
  L3V85_24130 [UKI05902.1]
  L3V85_18715 [UKI04886.1]
  L3V85_13015 [UKI10725.1]
  L3V85_32340 [UKI07441.1]
CBMnc
  L3V85_04605 [UKI09145.1]

The entry described above is Variovorax paradoxus IPSP_MA_2.